MapMan bin: RNA processing > messenger ribonucleoparticle (mRNP) export > mRNP remodeling > LOS4 helicase-regulatory factor (GLE1)
Species: Dioscorea dumetorum
Database: MapMan bin assignment (PLAZA 5.0)
Identifier: 16.10.3.2
Parent bin: RNA processing > messenger ribonucleoparticle (mRNP) export > mRNP remodeling

Genes assigned to this bin (1):
- DDU556G0306
